DUMP biosynthesis in Penicillium ucsense

Class: Pyrimidine metabolism. Proteins placed by automatic annotation (unreviewed entries).

Sub-pathway: dUMP from dCTP (dUTP route)
Step 2 of 2: dUTP diphosphatase (EC 3.6.1.23). Genes: PECM_008966 (A0A8J8WHM1)
  dUTP + H2O = dUMP + diphosphate + H(+) [RHEA:10248]
